Protoporphyrin-IX biosynthesis in Methylobacterium nodulans ORS 2060

Class: Porphyrin-containing compound metabolism. Proteins placed by automatic annotation (unreviewed entries).

Sub-pathway: 5-aminolevulinate from glycine
Step 1 of 1: 5-aminolevulinate synthase (EC 2.3.1.37). Genes: Mnod_4932 (B8IH97), Mnod_2107 (B8IUM4)
  succinyl-CoA + glycine + H(+) = 5-aminolevulinate + CO2 + CoA [RHEA:12921]

Sub-pathway: coproporphyrinogen-III from 5-aminolevulinate
Step 1 of 4: porphobilinogen synthase (EC 4.2.1.24). Genes: Mnod_7570 (B8IPL4)
  2 5-aminolevulinate = porphobilinogen + 2 H2O + H(+) [RHEA:24064]
Step 2 of 4: hydroxymethylbilane synthase (EC 2.5.1.61). Genes: hemC (Mnod_1732, B8IR20)
  4 porphobilinogen + H2O = hydroxymethylbilane + 4 NH4(+) [RHEA:13185]
Step 4 of 4: uroporphyrinogen decarboxylase (EC 4.1.1.37). Genes: Mnod_1271 (B8IKR5)
  uroporphyrinogen III + 4 H(+) = coproporphyrinogen III + 4 CO2 [RHEA:19865]

Sub-pathway: protoporphyrinogen-IX from coproporphyrinogen-III (AdoMet route)
Step 1 of 1: coproporphyrinogen dehydrogenase (EC 1.3.98.3). Genes: Mnod_2110 (B8IUM7)
  coproporphyrinogen III + 2 S-adenosyl-L-methionine = protoporphyrinogen IX + 2 5'-deoxyadenosine + 2 L-methionine + 2 CO2 [RHEA:15425]

Sub-pathway: protoporphyrinogen-IX from coproporphyrinogen-III (O2 route)
Step 1 of 1: coproporphyrinogen oxidase (EC 1.3.3.3). Genes: hemF (Mnod_6599, B8IDK1)
  coproporphyrinogen III + O2 + 2 H(+) = protoporphyrinogen IX + 2 CO2 + 2 H2O [RHEA:18257]

Sub-pathway: protoporphyrin-IX from protoporphyrinogen-IX
Step 1 of 1. Genes: Mnod_1270 (B8IKR4)
  protoporphyrinogen IX + 3 A = protoporphyrin IX + 3 AH2 [RHEA:62000]
